Pathway: Longevity regulating pathway - multiple species - Mustela lutreola (European mink)
KEGG pathway mlk04213
Organism: Mustela lutreola (European mink) (Eukaryotes > Animals > Mammals > Carnivora)
Derived from the reference map by orthology, which does not show that the pathway is active here.
Class: Organismal Systems > Aging

Aging is a complex process of accumulation of molecular, cellular, and organ damage, leading to loss of function and increased vulnerability to disease and death. Despite the complexity of aging, recent work has shown that dietary restriction (DR) and genetic down-regulation of nutrient-sensing pathways, namely IIS (insulin/insulin-like growth factor signalling) and TOR (target-of- rapamycin) can substantially increase healthy life span of laboratory model organisms. These nutrient signaling pathways are conserved in various organisms. In worms, flies, and mammals, DR reduces signalling through IIS/TOR pathways, deactivating the PI3K/Akt/TOR intracellular signalling cascade and consequently activating the antiaging FOXO family transcription factor(s). In yeast, the effects of DR on life- span extension are associated with reduced activities of the TOR/Sch9 and Ras/PKA pathways and require the serine-threonine kinase Rim15 and transcription factors Gis1 and Msn2/4. These transcription factors (FOXO, DAF-16, Gis1, and Msn2/4) transactivate genes involved in resistance to oxidative stress, energy metabolism, DNA damage repair, glucose metabolism, autophagy and protection of proteins by chaperones.

Interactions and regulation (reference wiring, genes placed by orthology):
- Key: -> activation, -| inhibition, => induced expression, =| repressed expression, --- binding, -+- dissociation, ..> indirect effect, -/- lost interaction, ... state change.
- INS -> INSR
- INSR -> IRS1 group (IRS1, IRS2, IRS4, 131820117 [IRS3])
- IRS1 group -> PIK3CD group (PIK3CD, PIK3CB, PIK3CA, PIK3R3, PIK3R2, PIK3R1)
- PIK3CD group -> Phosphatidylinositol-3,4,5-trisphosphate
- Phosphatidylinositol-3,4,5-trisphosphate -> AKT3/AKT2/AKT1
- AKT3/AKT2/AKT1 -> ADCY1 group (ADCY1, ADCY2, ADCY3, ADCY4, ADCY5, ADCY6, ADCY7, ADCY8, ADCY9)
- AKT3/AKT2/AKT1 -| FOXO1/FOXO3 (phosphorylation)
- AKT3/AKT2/AKT1 -> MTOR/RPTOR/AKT1S1 (phosphorylation)
- AKT3/AKT2/AKT1 -> PRKAA2 group (PRKAA2, PRKAA1, PRKAB2, PRKAB1, PRKAG3, PRKAG2, PRKAG1) (indirect effect)
- ADCY1 group -> 3',5'-Cyclic AMP
- 3',5'-Cyclic AMP -> PRKACB/PRKACA
- PRKACB/PRKACA -| FOXO1/FOXO3 (phosphorylation)
- FOXO1/FOXO3 => SOD2; CAT; ATG5
- PRKAA2 group -| MTOR/RPTOR/AKT1S1
- MTOR/RPTOR/AKT1S1 -> RPS6KB2/RPS6KB1 (phosphorylation)
- IGF1 -> IGF1R
- IGF1R -> HRAS group (HRAS, KRAS, NRAS, 131810524 [NRAS])
- HRAS group -> PIK3CD group
- INS/IGF1 -> IGF1R
- IGF1R -> IRS1; PIK3CD group
- IRS1 -> PIK3CD group
- AKT3/AKT2/AKT1 -| FOXO3 (phosphorylation)
- AKT3/AKT2/AKT1 -> MTOR/RPTOR (phosphorylation)
- FOXO3 => SOD2/SOD1; HSPA8 group (HSPA8, CRYAB, 131832001 [HSPA1_6_8], 131833881 [HSPA1_6_8], 131834338 [HSPA1_6_8], 131834339 [HSPA1_6_8], 131834340 [HSPA1_6_8])
- MTOR/RPTOR -> RPS6KB2/RPS6KB1 (phosphorylation)
- MTOR/RPTOR -| EIF4EBP2
- EIF4EBP2 => SOD2/SOD1; HSPA8 group
- SIRT1 -> FOXO1/FOXO3
- PRKAA2 group -| MTOR/RPTOR
- HDAC1/HDAC2 -| SIRT1 (indirect effect)
- INSR -> IRS1; PIK3CD/PIK3CB/PIK3CA
- IRS1 -> PIK3CD/PIK3CB/PIK3CA
- PIK3CD/PIK3CB/PIK3CA -> Phosphatidylinositol-3,4,5-trisphosphate
- RPS6KB2/RPS6KB1 -| FOXA2
- FOXA2 => SOD2; CAT
- FOXO3 => SOD2; CAT
- SIRT1 -> FOXO3

Genes:
- PIK3CD (131809015): phosphatidylinositol 4,5-bisphosphate 3-kinase catalytic subunit delta isoform isoform X1 [K00922; EC 2.7.1.153]
- PIK3CB (131824589): phosphatidylinositol 4,5-bisphosphate 3-kinase catalytic subunit beta isoform isoform X1 [K00922; EC 2.7.1.153]
- PIK3CA (131824847): phosphatidylinositol 4,5-bisphosphate 3-kinase catalytic subunit alpha isoform [K00922; EC 2.7.1.153]
- PIK3R3 (131810162): phosphatidylinositol 3-kinase regulatory subunit gamma isoform X1 [K02649]
- PIK3R2 (131823754): phosphatidylinositol 3-kinase regulatory subunit beta [K02649]
- PIK3R1 (131832309): phosphatidylinositol 3-kinase regulatory subunit alpha isoform X1 [K02649]
- HRAS (131818337): GTPase HRas isoform X1 [K02833]
- 131832001: heat shock cognate 71 kDa protein-like [K03283]
- 131833881: heat shock cognate 71 kDa protein-like [K03283]
- 131834338: heat shock 70 kDa protein 1-like [K03283]
- 131834339: heat shock 70 kDa protein 1 [K03283]
- 131834340: heat shock 70 kDa protein 1-like [K03283]
- HSPA8 (131837691): heat shock cognate 71 kDa protein [K03283]
- CLPB (131807839): mitochondrial disaggregase isoform X1 [K03695]
- CAT (131811221): catalase [K03781; EC 1.11.1.6]
- PRKACB (131808844): cAMP-dependent protein kinase catalytic subunit beta isoform X1 [K04345; EC 2.7.11.11]
- PRKACA (131823635): cAMP-dependent protein kinase catalytic subunit alpha isoform X1 [K04345; EC 2.7.11.11]
- AKT3 (131815063): RAC-gamma serine/threonine-protein kinase isoform X1 [K04456; EC 2.7.11.1]
- AKT2 (131817507): RAC-beta serine/threonine-protein kinase isoform X1 [K04456; EC 2.7.11.1]
- AKT1 (131837056): RAC-alpha serine/threonine-protein kinase [K04456; EC 2.7.11.1]
- INS (131817733): insulin isoform X1 [K04526]
- INSR (131823456): insulin receptor isoform X1 [K04527; EC 2.7.10.1]
- SOD2 (131833407): superoxide dismutase [Mn], mitochondrial [K04564; EC 1.15.1.1]
- SOD1 (131825303): superoxide dismutase [Cu-Zn] [K04565; EC 1.15.1.1]
- RPS6KB2 (131816533): ribosomal protein S6 kinase beta-2 isoform X1 [K04688; EC 2.7.11.1]
- RPS6KB1 (131816894): ribosomal protein S6 kinase beta-1 isoform X1 [K04688; EC 2.7.11.1]
- IGF1R (131835676): insulin-like growth factor 1 receptor [K05087; EC 2.7.10.1]
- IGF1 (131839335): insulin-like growth factor I isoform X1 [K05459]
- HDAC1 (131809310): histone deacetylase 1 [K06067; EC 3.5.1.98]
- HDAC2 (131833482): histone deacetylase 2 isoform X1 [K06067; EC 3.5.1.98]
- IRS2 (131813562): insulin receptor substrate 2 isoform X1 [K07187]
- PRKAA2 (131808931): 5'-AMP-activated protein kinase catalytic subunit alpha-2 isoform X1 [K07198; EC 2.7.11.31]
- PRKAA1 (131831692): 5'-AMP-activated protein kinase catalytic subunit alpha-1 isoform X1 [K07198; EC 2.7.11.31]
- PRKAB2 (131809476): 5'-AMP-activated protein kinase subunit beta-2 isoform X1 [K07199]
- PRKAB1 (131810835): 5'-AMP-activated protein kinase subunit beta-1 [K07199]
- PRKAG3 (131827445): 5'-AMP-activated protein kinase subunit gamma-3 [K07200]
- PRKAG2 (131829962): 5'-AMP-activated protein kinase subunit gamma-2 isoform X1 [K07200]
- PRKAG1 (131838812): 5'-AMP-activated protein kinase subunit gamma-1 isoform X1 [K07200]
- FOXO1 (131813512): forkhead box protein O1 [K07201]
- MTOR (131810411): serine/threonine-protein kinase mTOR [K07203; EC 2.7.11.1]
- RPTOR (131816256): regulatory-associated protein of mTOR isoform X1 [K07204]
- KRAS (131838926): GTPase KRas isoform X1 [K07827]
- NRAS (131810307): GTPase NRas isoform X1 [K07828]
- 131810524: LOW QUALITY PROTEIN: GTPase NRas-like [K07828]
- FOXA2 (131808214): hepatocyte nuclear factor 3-beta isoform X1 [K08035]
- ADCY1 (131829179): adenylate cyclase type 1 isoform X1 [K08041; EC 4.6.1.1]
- ADCY2 (131831568): adenylate cyclase type 2 isoform X1 [K08042; EC 4.6.1.1]
- ADCY3 (131807291): adenylate cyclase type 3 isoform X1 [K08043; EC 4.6.1.1]
- ADCY4 (131836404): adenylate cyclase type 4 isoform X1 [K08044; EC 4.6.1.1]
- ADCY5 (131824632): adenylate cyclase type 5 isoform X1 [K08045; EC 4.6.1.1]
- ADCY6 (131838820): adenylate cyclase type 6 [K08046; EC 4.6.1.1]
- ADCY7 (131818734): adenylate cyclase type 7 isoform X1 [K08047; EC 4.6.1.1]
- ADCY8 (131826395): adenylate cyclase type 8 isoform X1 [K08048; EC 4.6.1.1]
- ADCY9 (131819927): adenylate cyclase type 9 [K08049; EC 4.6.1.1]
- ATG5 (131833557): autophagy protein 5 isoform X1 [K08339]
- FOXO3 (131833536): forkhead box protein O3 isoform X1 [K09408]
- CRYAB (131835901): alpha-crystallin B chain [K09542]
- SIRT1 (131828905): NAD-dependent protein deacetylase sirtuin-1 isoform X1 [K11411; EC 2.3.1.286]
- IRS1 (131827381): insulin receptor substrate 1 [K16172]
- AKT1S1 (131818026): proline-rich AKT1 substrate 1 isoform X1 [K16184]
- 131820117: insulin receptor substrate 3 [K17445]
- IRS4 (131821025): insulin receptor substrate 4 [K17446]
- EIF4EBP2 (131828871): eukaryotic translation initiation factor 4E binding protein 2 [K18644]
